# Renal cell carcinoma - Tachyglossus aculeatus (Australian echidna)
KEGG pathway tacu05211
Organism: Tachyglossus aculeatus (Australian echidna) (Eukaryotes > Animals > Mammals > Monotremata)
The steps and any description are KEGG's general ones. This genome's genes are matched to them by orthology.
Only part of this genome's gene assignments is listed here.
Class: Human Diseases > Cancer: specific types

Renal cell cancer (RCC) accounts for ~3% of human malignancies and its incidence appears to be rising. Although most cases of RCC seem to occur sporadically, an inherited predisposition to renal cancer accounts for 1-4% of cases. RCC is not a single disease, it has several morphological subtypes. Conventional RCC (clear cell RCC) accounts for ~80% of cases, followed by papillary RCC (10-15%), chromophobe RCC (5%), and collecting duct RCC (<1%). Genes potentially involved in sporadic neoplasms of each particular type are VHL, MET, BHD, and FH respectively. In the absence of VHL, hypoxia-inducible factor alpha (HIF-alpha) accumulates, leading to production of several growth factors, including vascular endothelial growth factor and platelet-derived growth factor. Activated MET mediates a number of biological effects including motility, invasion of extracellular matrix, cellular transformation, prevention of apoptosis and metastasis formation. Loss of functional FH leads to accumulation of fumarate in the cell, triggering inhibition of HPH and preventing targeted pVHL-mediated degradation of HIF-alpha. BHD mutations cause the Birt-Hogg-Dube syndrome and its associated chromophobe, hybrid oncocytic, and conventional (clear cell) RCC.

Interactions and regulation (reference wiring, genes placed by orthology)
Key: -> activation, -| inhibition, => induced expression, =| repressed expression, --- binding, -+- dissociation, ..> indirect effect, -/- lost interaction, ... state change.
EP300/CREBBP --- EPAS1
EPAS1 => SLC2A1; VEGFA; TGFB1/TGFB2/TGFB3; PDGFB; TGFA
EGLN3/EGLN1/EGLN2 -> EPAS1
ARNT/ARNT2 --- EPAS1
HGF -> MET
MET -> GAB1 (phosphorylation)
MET -> GRB2
GRB2 -> SOS1/SOS2
GAB1 -> PIK3CB group (PIK3CB, PIK3CD, PIK3CA, PIK3R1, PIK3R2, 119939968 [PIK3R1_2_3]); CRK/CRKL/119943490 [CRK]; PTPN11/119928905 [PTPN11]; GRB2
PTPN11/119928905 [PTPN11] ..> MAPK3
MAPK3 -> ETS1; JUN (phosphorylation)
CRK/CRKL/119943490 [CRK] -> RAPGEF1
RAPGEF1 -> RAP1A/RAP1B
PIK3CB group ..> AKT1/AKT3/AKT2
AKT1/AKT3/AKT2 -| BAD
BRAF/RAF1/ARAF -> MAP2K1/MAP2K2 (phosphorylation)
MAP2K1/MAP2K2 -> MAPK3 (phosphorylation)
RAC1 -> PAK1 group (PAK1, PAK2, PAK3, PAK5, PAK6)
CDC42 -> PAK1 group
Fumarate -| EGLN3/EGLN1/EGLN2

Genes
PIK3CB (119925316): phosphatidylinositol-4,5-bisphosphate 3-kinase catalytic subunit alpha/beta/delta [K00922; EC 2.7.1.153]
PIK3CD (119928657): phosphatidylinositol-4,5-bisphosphate 3-kinase catalytic subunit alpha/beta/delta [K00922; EC 2.7.1.153]
PIK3CA (119950473): phosphatidylinositol-4,5-bisphosphate 3-kinase catalytic subunit alpha/beta/delta [K00922; EC 2.7.1.153]
FH (119940931): fumarate hydratase, class II [K01679; EC 4.2.1.2]
BAD (119943754): Bcl-2-antagonist of cell death [K02158]
119939968: phosphoinositide-3-kinase regulatory subunit alpha/beta/delta [K02649]
PIK3R1 (119944606): phosphoinositide-3-kinase regulatory subunit alpha/beta/delta [K02649]
PIK3R2 (119950141): phosphoinositide-3-kinase regulatory subunit alpha/beta/delta [K02649]
ETS1 (119934286): C-ets-1 [K02678]
HRAS (119943939): GTPase HRas [K02833]
SOS1 (119919742): son of sevenless [K03099]
SOS2 (119936718): son of sevenless [K03099]
RBX1 (119937248): E3 ubiquitin-protein ligase RBX1 [K03868; EC 2.3.2.32]
CUL2 (119936318): cullin 2 [K03870]
VHL (119950470): von Hippel-Lindau disease tumor supressor [K03871]
ELOC (119945479): elongin-C [K03872]
ELOB (119934612): elongin-B [K03873]
RAP1A (119930702): Ras-related protein Rap-1A [K04353]
GRB2 (119921987): growth factor receptor-bound protein 2 [K04364]
BRAF (119933004): B-Raf proto-oncogene serine/threonine-protein kinase [K04365; EC 2.7.11.1]
RAF1 (119950321): RAF proto-oncogene serine/threonine-protein kinase [K04366; EC 2.7.11.1]
MAP2K1 (119946061): mitogen-activated protein kinase kinase 1 [K04368; EC 2.7.12.2]
MAP2K2 (119949207): mitogen-activated protein kinase kinase 2 [K04369; EC 2.7.12.2]
MAPK3 (119942057): mitogen-activated protein kinase 1/3 [K04371; EC 2.7.11.24]
RAC1 (119941935): Ras-related C3 botulinum toxin substrate 1 [K04392]
CDC42 (119928210): cell division control protein 42 [K04393]
PAK1 (119941465): p21-activated kinase 1 [K04409; EC 2.7.11.1]
PAK2 (119931143): p21-activated kinase 2 [K04410; EC 2.7.11.1]
CRK (119939208): C-crk adapter molecule crk [K04438]
CRKL (119942445): C-crk adapter molecule crk [K04438]
119943490: C-crk adapter molecule crk [K04438]
JUN (119933602): transcription factor AP-1 [K04448]
AKT1 (119920101): RAC serine/threonine-protein kinase [K04456; EC 2.7.11.1]
AKT3 (119940742): RAC serine/threonine-protein kinase [K04456; EC 2.7.11.1]
AKT2 (119945990): RAC serine/threonine-protein kinase [K04456; EC 2.7.11.1]
EP300 (119937263): E1A/CREB-binding protein [K04498; EC 2.3.1.48]
CREBBP (119942542): E1A/CREB-binding protein [K04498; EC 2.3.1.48]
MET (119933077): proto-oncogene tyrosine-protein kinase Met [K05099; EC 2.7.10.1]
VEGFA (119940688): vascular endothelial growth factor A [K05448]
HGF (119920951): hepatocyte growth factor [K05460]
PAK3 (119929809): p21-activated kinase 3 [K05733; EC 2.7.11.1]
PAK6 (119920957): p21-activated kinase 6 [K05735; EC 2.7.11.1]
PAK5 (119932426): p21-activated kinase 5 [K05736; EC 2.7.11.1]
RAPGEF1 (119926795): Rap guanine nucleotide exchange factor 1 [K06277]
CDKN1A (119930620): cyclin-dependent kinase inhibitor 1A [K06625]
119928905: tyrosine-protein phosphatase non-receptor type 11 [K07293; EC 3.1.3.48]
PTPN11 (119942841): tyrosine-protein phosphatase non-receptor type 11 [K07293; EC 3.1.3.48]
SLC2A1 (119928573): MFS transporter, SP family, solute carrier family 2 (facilitated glucose transporter), member 1 [K07299]
KRAS (119948840): GTPase KRas [K07827]
NRAS (119930533): GTPase NRas [K07828]
RAP1B (119936996): Ras-related protein Rap-1B [K07836]
TGFA (119928651): transforming growth factor, alpha [K08774]
ARAF (119929470): A-Raf proto-oncogene serine/threonine-protein kinase [K08845; EC 2.7.11.1]
EPAS1 (119932344): hypoxia-inducible factor 2 alpha [K09095]
ARNT (119947062): aryl hydrocarbon receptor nuclear translocator [K09097]
TFE3 (119929751): transcription factor E3 [K09105]
EGLN3 (119936778): hypoxia-inducible factor prolyl hydroxylase [K09592; EC 1.14.11.29]
EGLN1 (119940622): hypoxia-inducible factor prolyl hydroxylase [K09592; EC 1.14.11.29]
EGLN2 (119946054): hypoxia-inducible factor prolyl hydroxylase [K09592; EC 1.14.11.29]
GAB1 (119935592): GRB2-associated-binding protein 1 [K09593]
FLCN (119942320): folliculin [K09594]
PRCC (119947095): proline-rich protein PRCC [K13105]
TGFB1 (119945909): transforming growth factor beta-1 [K13375]
TGFB2 (119940759): transforming growth factor beta-2 [K13376]
TGFB3 (119921984): transforming growth factor beta-3 [K13377]
ARNT2 (119946083): aryl hydrocarbon receptor nuclear translocator 2 [K15589]
PDGFB (119937185): platelet-derived growth factor subunit B [K17386]
